MapMan bin: Protein modification > targeting peptide maturation > endomembrane system > gamma secretase complex > component APH1
Species: Triticum dicoccoides
Database: MapMan bin assignment (PLAZA 5.0)
Identifier: 18.11.1.5.4
Parent bin: Protein modification > targeting peptide maturation > endomembrane system > gamma secretase complex

Genes assigned to this bin (2):
- TRIDC7BG001780
- LOC119278808 (gamma-secretase subunit APH1-like protein)
